SAMHD1
Organism: Homo sapiens
Evidence: text mining, prediction, high-throughput screens or automatic expansion of pathway diagrams; not curated as such by hand
Identifier: Q9Y3Z3
Protein name: Deoxynucleoside triphosphate triphosphohydrolase SAMHD1

Text-mined or predicted regulation:
1. CCNA2 (Cyclin-A2) acts on SAMHD1 [RLIMS-P, Sparser; PMID 24623419, 25847232, 30039733, 30959264]
2. CD4 (T-cell surface glycoprotein CD4) acts on SAMHD1 [REACH; PMID 27922067]
3. CDK6 (Cyclin-dependent kinase 6) acts on SAMHD1 [REACH; PMID 29342871]
4. DBF4 (Protein DBF4 homolog A) acts on SAMHD1 [Sparser; PMID 30039733]
5. IL2 (Interleukin-2) acts on SAMHD1 [REACH, RLIMS-P, Sparser; PMID 26923586]
6. IL7 (Interleukin-7) acts on SAMHD1 [REACH, Sparser; PMID 26923586]
7. IRF1 (Interferon regulatory factor 1) induces transcription of SAMHD1 [ExTRI, GEREDB; PMID 10075021, 10570299, 11703094, 11781315, 12232043, 12429737, 12474233, 16413538, 18546154, 20510882, 20631312, 21345967, 23659673, 7814871, 9164960, 9548487]
8. IRF2 (Interferon regulatory factor 2) induces transcription of SAMHD1 [ExTRI; PMID 10075021, 11058120, 18281489]
9. IRF8 (Interferon regulatory factor 8) induces transcription of SAMHD1 [ExTRI; PMID 10358195, 10570299, 12429737]
10. SPI1 (Transcription factor PU.1) induces transcription of SAMHD1 [ExTRI; PMID 10570299, 14734612, 7814871]
11. CEBPB (CCAAT/enhancer-binding protein beta) induces transcription of SAMHD1 [ExTRI; PMID 11312260, 17982082]
12. CEBPG (CCAAT/enhancer-binding protein gamma) induces transcription of SAMHD1 [ExTRI; PMID 17982082]
13. FOXA2 (Hepatocyte nuclear factor 3-beta) induces transcription of SAMHD1 [ExTRI; PMID 12388333]
14. HR (Lysine-specific demethylase hairless) induces transcription of SAMHD1 [ExTRI; PMID 20510882]
15. KLF6 (Krueppel-like factor 6) induces transcription of SAMHD1 [ExTRI; PMID 16318580]
16. NFKB1 (Nuclear factor NF-kappa-B p105 subunit) induces transcription of SAMHD1 [ExTRI; PMID 12757742]
17. STAT2 (Signal transducer and activator of transcription 2) induces transcription of SAMHD1 [ExTRI, ReMap, DoRothEA confidence D; PMID 15123634]
18. STAT3 (Signal transducer and activator of transcription 3) induces transcription of SAMHD1 [ExTRI; PMID 20510882]
19. STAT5A (Signal transducer and activator of transcription 5A) induces transcription of SAMHD1 [ExTRI; PMID 9806359]
20. STAT6 (Signal transducer and activator of transcription 6) induces transcription of SAMHD1 [ExTRI; PMID 9786931]
21. TP53 (Cellular tumor antigen p53) induces transcription of SAMHD1 [ExTRI; PMID 9806359]
22. Transcription factors without a cited paper, each regulates transcription of SAMHD1: ARID3A, NR2F6 [ReMap, DoRothEA confidence D]; CEBPA, CTCF, E2F1, E2F4, FOXP1, GATA3, HNF4A, STAT1, TFAP2C [PAZAR, DoRothEA confidence D]; HNF4G [ENCODE-proximal, ReMap, DoRothEA confidence D]; NRF1, TCF4 [ENCODE-proximal]
23. Phosphorylation at Thr592 by CCNA2 [RLIMS-P, Sparser; PMID 24623419, 25847232, 30039733, 30959264]; CD4 [REACH; PMID 27922067]; CDK6 [REACH; PMID 29342871]; IL7 [REACH, Sparser; PMID 26923586]; IL2 [REACH, RLIMS-P, Sparser; PMID 26923586]; DBF4 [Sparser; PMID 30039733]